A KEGG organism pathway
Organism: Polaribacter huanghezhanensis (Prokaryotes > Bacteria > Bacteroidota > Polaribacter)
Projected from a reference pathway through KEGG orthologs, so not all of it need apply to this organism.

[Reactions]
alpha-Aminopropiononitrile => Alanine. alpha-Aminopropiononitrile + 2 H2O <=> Alanine + Ammonia (R03542, EC 3.5.5.1). Catalysed by nitrilase: nitA (KCTC32516_01151).
gamma-Amino-gamma-cyanobutanoate => Glutamate. gamma-Amino-gamma-cyanobutanoate + 2 H2O <=> Glutamate + Ammonia (R01887, EC 3.5.5.1). Catalysed by nitrilase: nitA.
L-Asparagine => L-Aspartate. L-Asparagine + H2O <=> L-Aspartate + Ammonia (R00485, EC 3.5.1.1). Catalysed by L-asparaginase: ansA (KCTC32516_01051).
3-Cyano-L-alanine => gamma-Glutamyl-beta-cyanoalanine. 3-Cyano-L-alanine + L-Glutamate <=> gamma-Glutamyl-beta-cyanoalanine + H2O (R03970, EC 2.3.2.2). Catalysed by gamma-glutamyltranspeptidase / glutathione hydrolase: ggt (KCTC32516_01676).
3-Aminopropiononitrile => gamma-Glutamyl-beta-aminopropiononitrile. 3-Aminopropiononitrile + L-Glutamate <=> gamma-Glutamyl-beta-aminopropiononitrile + H2O (R03971, EC 2.3.2.2). Catalysed by gamma-glutamyltranspeptidase / glutathione hydrolase: ggt.
Glycine <=> L-Serine. 5,10-Methylenetetrahydrofolate + Glycine + H2O <=> Tetrahydrofolate + L-Serine (R00945, EC 2.1.2.1). Catalysed by glycine hydroxymethyltransferase: glyA (KCTC32516_02081).

The pathway described above: Cyanoamino acid metabolism - Polaribacter huanghezhanensis
KEGG pathway phg00460
Class: Metabolism > Metabolism of other amino acids
